Carbohydrate-active enzymes of one genome, by CAZy family (locus or protein name [GenBank protein]).
Glycoside Hydrolases (GH) in 25 proteins; GlycosylTransferases (GT) in 47 proteins; Polysaccharide Lyases (PL) in 1 proteins; Carbohydrate Esterases (CE) in 12 proteins; Auxiliary Activitys (AA) in 2 proteins; Carbohydrate-Binding Modules (CBM) in 17 proteins

GH1 (1): LCG60_16485 (AscB) [UBR28241.1]
GH4 (1): LCG60_25990 (CelF) [UBR30002.1]
GH13 (5): LCG60_05520 (AmyS) [UBR31365.1]; LCG60_01185 (MalL) [UBR30560.1]; LCG60_15515 [UBR28064.1]; LCG60_20615 (TreC) [UBR29019.1]; LCG60_23290 [UBR29510.1]
GH18 (1): LCG60_24495 [UBR29720.1]
GH18+CBM2 (1): LCG60_23365 [UBR29525.1]
GH18+CE4+GT2 (1): LCG60_05880 [UBR33087.1]
GH23 (1): LCG60_14000 [UBR32924.1]
GH25 (1): LCG60_05790 [UBR31414.1]
GH73 (1): LCG60_25010 [UBR33184.1]
GH113 (1): LCG60_06665 [UBR31580.1]
GH126 (1): LCG60_26060 [UBR30016.1]
GH170 (4): LCG60_17020 [UBR28345.1]; LCG60_17200 [UBR28379.1]; LCG60_17170 [UBR28373.1]; LCG60_30515 (fragment) [UBR33218.1]
GHnc (1): LCG60_12770 [UBR32693.1]
GT1 (3): LCG60_12210 [UBR32586.1]; LCG60_08870 [UBR31979.1]; LCG60_09590 [UBR32109.1]
GT2 (10): LCG60_26135 [UBR30031.1]; LCG60_15260 [UBR28013.1]; LCG60_15280 [UBR28017.1]; LCG60_24590 [UBR29737.1]; LCG60_17705 [UBR28467.1]; LCG60_22470 [UBR29357.1]; LCG60_11315 [UBR32421.1]; LCG60_30490 (fragment) [UBR33217.1]; LCG60_14370 [UBR32996.1]; LCG60_05865 [UBR31429.1]
GT2+GT2 (6): LCG60_25250 [UBR29864.1]; LCG60_20040 [UBR28909.1]; LCG60_07785 [UBR31779.1]; LCG60_07790 [UBR33102.1]; LCG60_07805 [UBR31782.1]; LCG60_25265 [UBR33186.1]
GT4 (7): LCG60_24600 [UBR29739.1]; LCG60_17675 [UBR28462.1]; LCG60_21405 (BshA) [UBR29153.1]; LCG60_24605 [UBR29740.1]; LCG60_22435 [UBR29350.1]; LCG60_04825 [UBR31259.1]; LCG60_14365 [UBR32995.1]
GT5 (1): LCG60_05360 (GlgA) [UBR33085.1]
GT26 (2): LCG60_22430 [UBR29349.1]; LCG60_08545 [UBR31919.1]
GT28 (3): LCG60_00655 (MurG) [UBR30458.1]; LCG60_25280 [UBR29869.1]; LCG60_02370 (MurG) [UBR30785.1]
GT35 (1): LCG60_05355 (GlgP) [UBR31358.1]
GT51 (5): LCG60_21060 [UBR29105.1]; LCG60_22205 [UBR29305.1]; LCG60_15885 [UBR28134.1]; LCG60_21805 [UBR29229.1]; LCG60_11030 [UBR32367.1]
GT102 (1): LCG60_11310 [UBR32420.1]
GT119 (5): LCG60_00660 (SpovE) [UBR30459.1]; LCG60_00845 (FtsW) [UBR30492.1]; LCG60_01900 [UBR30699.1]; LCG60_15285 [UBR28018.1]; LCG60_16060 [UBR28168.1]
GT121 (1): LCG60_14375 [UBR32997.1]
GTnc (1): LCG60_20060 (fragment) [UBR28913.1]
PLnc (1): LCG60_24585 [UBR29736.1]
CE4 (9): LCG60_00125 [UBR30356.1]; LCG60_25965 [UBR29997.1]; LCG60_25155 (PdaA) [UBR29846.1]; LCG60_19595 (PdaB) [UBR28821.1]; LCG60_26275 (PdaB) [UBR30059.1]; LCG60_08180 [UBR31852.1]; LCG60_13460 [UBR32822.1]; LCG60_12745 [UBR32688.1]; LCG60_12810 [UBR32700.1]
CE9 (1): LCG60_01390 (NagA) [UBR33061.1]
CE14 (1): LCG60_21410 (Bshb1) [UBR29154.1]
AA10 (1): LCG60_08745 [UBR31957.1]
AA10+CBM5 (1): LCG60_08875 [UBR31980.1]
CBM32 (1): LCG60_10245 [UBR32224.1]
CBM34+GH13 (1): LCG60_01180 [UBR30559.1]
CBM41+CBM48+GH13 (1): LCG60_09185 (PulA) [UBR32040.1]
CBM48+GH13 (1): LCG60_05375 (GlgB) [UBR31361.1]
CBM50 (4): LCG60_21650 [UBR29200.1]; LCG60_03390 (SpoviD) [UBR30983.1]; LCG60_03230 (ExsA) [UBR30951.1]; LCG60_21685 [UBR29206.1]
CBM50+CBM50 (2): LCG60_24315 [UBR29687.1]; LCG60_10235 [UBR32223.1]
CBM50+CBM50+GH18 (1): LCG60_19645 [UBR28830.1]
CBM68+CBM48+GH13 (1): LCG60_04540 (PulA) [UBR31202.1]
CBM92 (1): LCG60_10115 [UBR32204.1]

Name of this entry: Bacillus sp. SD-4.